Organism: Streptomyces sedi. Proteins placed by automatic annotation (unreviewed entries).

Sub-pathway: ppGpp from GTP
Step 1 of 2: GTP diphosphokinase (EC 2.7.6.5). Genes: FH715_20870 (A0A5C4UW39)
  GTP + ATP = guanosine 3'-diphosphate 5'-triphosphate + AMP [RHEA:22088]

Pathway: ppGpp biosynthesis (purine metabolism) in Streptomyces sedi.
